DTTP biosynthesis in Spelaeicoccus albus

Class: Pyrimidine metabolism. Proteins placed by automatic annotation (unreviewed entries).

Member: thymidylate synthase (EC 2.1.1.45). Genes: thyA (BJY26_002829, A0A7Z0IIH7)
  dUMP + (6R)-5,10-methylene-5,6,7,8-tetrahydrofolate = 7,8-dihydrofolate + dTMP [RHEA:12104]
